A KEGG organism pathway
Organism: Mycolicibacterium mucogenicum (Prokaryotes > Bacteria > Actinomycetota > Mycolicibacterium)
Projected from a reference pathway through KEGG orthologs, so not all of it need apply to this organism.
Only part of this genome's gene assignments is listed here.

Reactions:
  sn-Glycerol 3-phosphate => 1-Acyl-sn-glycerol 3-phosphate. sn-Glycerol 3-phosphate + Acyl-CoA <=> 1-Acyl-sn-glycerol 3-phosphate + CoA (R00851, EC 2.3.1.15). Catalysed by glycerol-3-phosphate O-acyltransferase: C1S78_007775.
  1,2-Diacyl-sn-glycerol => Triacylglycerol. Triacylglycerol + CoA <=> 1,2-Diacyl-sn-glycerol + Acyl-CoA (R02251, EC 2.3.1.20). Catalysed by wax synthase / diacylglycerol O-acyltransferase: C1S78_014985, C1S78_025275; diacylglycerol O-acyltransferase / trehalose O-mycolyltransferase / mycolyltransferase Ag85: C1S78_018980, C1S78_028535.
  1-Acylglycerol => Glycerol. 1-Acylglycerol + H2O <=> Glycerol + Fatty acid (R01351, EC 3.1.1.23). Catalysed by acylglycerol lipase: C1S78_000730.
  sn-Glycerol 3-phosphate => Glycerol. sn-Glycerol 3-phosphate + H2O <=> Glycerol + Orthophosphate (R00841, EC 3.1.3.21). Catalysed by glycerol-1-phosphatase: C1S78_016430.
  Glycerol => sn-Glycerol 3-phosphate. ATP + Glycerol <=> ADP + sn-Glycerol 3-phosphate (R00847, EC 2.7.1.30). Catalysed by glycerol kinase: glpK (C1S78_022540).
  D-Glyceraldehyde <=> D-Glycerate. D-Glyceraldehyde + NAD+ + H2O <=> D-Glycerate + NADH + H+ (R01752, EC 1.2.1.3). Catalysed by aldehyde dehydrogenase (NAD+): C1S78_000455, C1S78_001055, C1S78_002325, C1S78_003930, C1S78_007480, C1S78_009205, C1S78_017455, C1S78_018280, C1S78_019300, C1S78_024035.
  D-Glycerate => 2-Phospho-D-glycerate. D-Glycerate + ATP <=> 2-Phospho-D-glycerate + ADP (R08572, EC 2.7.1.165). Catalysed by glycerate 2-kinase: C1S78_009550.

This pathway is Glycerolipid metabolism - Mycolicibacterium mucogenicum.
KEGG pathway mmuc00561
Class: Metabolism > Lipid metabolism
